A KEGG organism pathway
Organism: Hymenobacter oligotrophus (Prokaryotes > Bacteria > Bacteroidota > Hymenobacter)
The steps and any description are KEGG's general ones. This genome's genes are matched to them by orthology.

Genes:
  rpoB (D3Y59_16100): DNA-directed RNA polymerase subunit beta [K03043; EC 2.7.7.6]
  rpoC (D3Y59_16105): DNA-directed RNA polymerase subunit beta' [K03046; EC 2.7.7.6]
  D3Y59_16285: DNA-directed RNA polymerase subunit alpha [K03040; EC 2.7.7.6]

The pathway described above: RNA polymerase - Hymenobacter oligotrophus
KEGG pathway hyh03020
Class: Genetic Information Processing > Transcription
